EMBL GEMs Altererythrobacter epoxidivorans CGMCC 1 7731: Amino acids and related molecules
Organism: Altererythrobacter epoxidivorans CGMCC 1 7731
8 reactions and 5 genes.
The model file names no subsystems; reactions are grouped by the subsystem or pathway that their identifiers have in BiGG, VMH, KEGG or MetaCyc, so a group may be only a fragment of its pathway.

reaction | equation | compartment | EC | gene rule | PMID
Dihydroxy acid dehydratase  2 3 dihydroxy 3 methylpentanoate | (R)-2,3-Dihydroxy-3-methylpentanoate → H2O + R 2 Oxo 3 methylpentanoate | cytosol | - | - | -
Isoleucine dehydrogenase | H2O + L-Isoleucine + NAD+ ⇌ H+ + NADH + Ammonium + R 2 Oxo 3 methylpentanoate | cytosol | 1.4.1.20, 1.4.1.9 | WP_061922805.1 | -
Imidazoleglycerol phosphate dehydratase | D-erythro-1-(Imidazol-4-yl)glycerol 3-phosphate + H+ → H2O + 3-(Imidazol-4-yl)-2-oxopropyl phosphate | cytosol | 4.2.1.19 | WP_061922174.1 | -
Histidinol phosphate transaminase | L-Glutamate + 3-(Imidazol-4-yl)-2-oxopropyl phosphate → 2-Oxoglutarate + H+ + L-Histidinol phosphate | cytosol | 2.6.1.9 | WP_083440232.1 | -
Ornithine transacetylase | N2-Acetyl-L-ornithine + L-Glutamate ⇌ N-Acetyl-L-glutamate + L Ornithine | cytosol | 2.3.1.35 | - | -
Ornithine carbamoyltransferase | Carbamoyl phosphate + L Ornithine ⇌ L-Citrulline + H+ + Phosphate | cytosol | 2.1.3.3 | WP_061927262.1 | -
Phosphoribosyl AMP cyclohydrolase | H+ + H2O + 1-(5-Phosphoribosyl)-AMP → 1-(5-Phosphoribosyl)-5-[(5-phosphoribosylamino)methylideneamino]imidazole-4-carboxamide | cytosol | 3.5.4.19 | WP_061927758.1 | -
O succinylhomoserine lyase  methanethiol | O-Succinyl-L-homoserine + Methanethiol → H+ + L-Methionine + Succinate | cytosol | 4.2.99.9 | - | -